Polypeptide chain elongation in Alkalihalophilus pseudofirmus OF4

Class: Protein biosynthesis. Proteins placed by automatic annotation (unreviewed entries).

Other members. Genes: efp (BpOF4_01600, D3FUW2)
